A KEGG organism pathway
Organism: Streptomyces calvus (Prokaryotes > Bacteria > Actinomycetota > Streptomyces)
The steps and any description are KEGG's general ones. This genome's genes are matched to them by orthology.

[Interactions and regulation (reference wiring, genes placed by orthology)]
* ptsP activates CD934_07895 [ptsH] by phosphorylation.
* CD934_07895 [ptsH] activates CD934_28790 [crr], CD934_20830 [nagE]/CD934_20835 [nagE] and CD934_01025 [scrA] by phosphorylation.
* CD934_28790 [crr] is linked to D-Glucose 6-phosphate (relation type not given).
* CD934_20830 [nagE]/CD934_20835 [nagE] is linked to N-Acetyl-D-glucosamine 6-phosphate (relation type not given).
* CD934_28790 [crr] is linked to Maltose 6'-phosphate/D-Glucose 6-phosphate (relation type not given).
* CD934_01025 [scrA] is linked to Sucrose 6-phosphate (relation type not given).
* CD934_28790 [crr] is linked to Arbutin 6-phosphate/Salicin 6-phosphate/6-Phospho-beta-D-glucosyl-(1,4)-D-glucose (relation type not given).
* CD934_28790 [crr] is linked to N-Acetylmuramic acid 6-phosphate (relation type not given).
* CD934_28790 [crr] is linked to alpha,alpha'-Trehalose 6-phosphate (relation type not given).
* CD934_07895 [ptsH] activates CD934_19365 [fruA] by phosphorylation.
* D-Glucose is linked to CD934_28790 [crr] (relation type not given).
* pfkB is linked to beta-D-Fructose 1,6-bisphosphate (relation type not given).
* N-Acetyl-D-glucosamine is linked to CD934_20830 [nagE]/CD934_20835 [nagE] (relation type not given).
* Maltose/D-Glucose is linked to CD934_28790 [crr] (relation type not given).
* Sucrose is linked to CD934_01025 [scrA] (relation type not given).
* Arbutin/Salicin/Cellobiose is linked to CD934_28790 [crr] (relation type not given).
* alpha,alpha-Trehalose is linked to CD934_28790 [crr] (relation type not given).
* N-Acetylmuramate is linked to CD934_28790 [crr] (relation type not given).

[Genes]
* ptsP (CD934_28785): phosphoenolpyruvate--protein phosphotransferase [K08483; EC 2.7.3.9]
* CD934_07895: HPr family phosphocarrier protein [K02784]
* CD934_28790: phosphoenolpyruvate--carbohydrate phosphotransferase [K02777; EC 2.7.1.-]
* CD934_20830: PTS lactose transporter subunit IIC [K02804; EC 2.7.1.193]
* CD934_20835: PTS lactose transporter subunit IIC [K02804; EC 2.7.1.193]
* CD934_01025: PTS alpha-glucoside transporter subunit IIA [K02810; EC 2.7.1.211]
* CD934_19365: PTS lactose transporter subunit IIC [K02770; EC 2.7.1.202]
* pfkB (CD934_19355): 1-phosphofructokinase [K00882; EC 2.7.1.56]

This pathway is Phosphotransferase system (PTS) - Streptomyces calvus.
KEGG pathway sast02060
Class: Environmental Information Processing > Membrane transport
